Pathway: Pantothenate and CoA biosynthesis - Comamonas squillarum
KEGG pathway csqu00770
Organism: Comamonas squillarum (Prokaryotes > Bacteria > Betaproteobacteria > Comamonas)
The steps and any description are KEGG's general ones. This genome's genes are matched to them by orthology.
Only part of this genome's gene assignments is listed here.
Class: Metabolism > Metabolism of cofactors and vitamins

[Reactions]
  Pantetheine 4'-phosphate <=> Dephospho-CoA. ATP + Pantetheine 4'-phosphate <=> Diphosphate + Dephospho-CoA (R03035, EC 2.7.7.3). Catalysed by pantetheine-phosphate adenylyltransferase: coaD (N4T19_21380).
  L-Valine <=> 3-Methyl-2-oxobutanoic acid. L-Valine + 2-Oxoglutarate <=> 3-Methyl-2-oxobutanoic acid + L-Glutamate (R01214, EC 2.6.1.42). Catalysed by branched-chain amino acid aminotransferase: N4T19_15740.
  (R)-Pantoate + beta-Alanine => Pantothenate. ATP + (R)-Pantoate + beta-Alanine <=> AMP + Diphosphate + Pantothenate (R02473, EC 6.3.2.1). Catalysed by pantoate--beta-alanine ligase: panC (N4T19_14460).
  Dephospho-CoA => CoA. ATP + Dephospho-CoA <=> ADP + CoA (R00130, EC 2.7.1.24). Catalysed by dephospho-CoA kinase: coaE (N4T19_11710).
  3-Aminopropanal => beta-Alanine. 3-Aminopropanal + NAD+ + H2O <=> beta-Alanine + NADH + H+ (R00904, EC 1.2.1.3). Catalysed by aldehyde dehydrogenase (NAD+): N4T19_05085.
  CoA + Apo-[acyl-carrier protein] => Acyl-carrier protein + Adenosine 3',5'-bisphosphate. CoA + Apo-[acyl-carrier protein] <=> Adenosine 3',5'-bisphosphate + Acyl-carrier protein (R01625, EC 2.7.8.7). Catalysed by holo-[acyl-carrier protein] synthase: acpS (N4T19_21720).
  Pyruvate => (S)-2-Acetolactate. (S)-2-Acetolactate + CO2 <=> 2 Pyruvate (R00226, EC 2.2.1.6). Catalysed by acetolactate synthase I/II/III large subunit: N4T19_00810; acetolactate synthase I/III small subunit: ilvN (N4T19_00815).
  (S)-2-Acetolactate => (R)-2,3-Dihydroxy-3-methylbutanoate. (R)-2,3-Dihydroxy-3-methylbutanoate + NADP+ <=> (S)-2-Acetolactate + NADPH + H+ (R04439, EC 1.1.1.86). Catalysed by ketol-acid reductoisomerase: ilvC (N4T19_00820).
  (R)-2,3-Dihydroxy-3-methylbutanoate => 3-Methyl-2-oxobutanoic acid. (R)-2,3-Dihydroxy-3-methylbutanoate <=> 3-Methyl-2-oxobutanoic acid + H2O (R04441, EC 4.2.1.9). Catalysed by dihydroxy-acid dehydratase: ilvD (N4T19_22650).
  5,6-Dihydrouracil <=> Uracil. 5,6-Dihydrouracil + NAD+ <=> Uracil + NADH + H+ (R00977, EC 1.3.1.1). Catalysed by dihydropyrimidine dehydrogenase (NAD+) subunit PreA: preA (N4T19_20660).
  5,6-Dihydrouracil => 3-Ureidopropionate. 5,6-Dihydrouracil + H2O <=> 3-Ureidopropionate (R02269, EC 3.5.2.2). Catalysed by dihydropyrimidinase: hydA (N4T19_04325), hydA (N4T19_20670).

[Modules complete in this genome]
  Valine/isoleucine biosynthesis, pyruvate => valine / 2-oxobutanoate => isoleucine (M00019)
  Pyrimidine degradation, uracil => beta-alanine, thymine => 3-aminoisobutanoate (M00046)
  Coenzyme A biosynthesis, pantothenate => CoA (M00120)
